One subsystem of AGORA2 Roseomonas cervicalis ATCC 49957, a genome-scale metabolic model of Roseomonas cervicalis ATCC 49957, version 2.01: 12 reactions and 11 genes.

1. 3,4-Dihydroxy-2-butanone-4-phosphate synthase, EC 4.1.99.12
   D-ribulose 5-phosphate(2-) -> 3,4-dihydroxy-2-butanone 4-phosphate + Formate + H+  (cytosol)
   Genes: (HMPREF0731_RS10625 or HMPREF0731_RS19535) and (HMPREF0731_RS19535 or HMPREF0731_RS10625)

2. riboflavin synthase, EC 2.5.1.9
   4-(1-D-Ribitylamino)-5-aminouracil + 3,4-dihydroxy-2-butanone 4-phosphate -> 6,7-Dimethyl-8-(1-D-ribityl)lumazine + 2 H2O + phosphate  (cytosol)
   Genes: HMPREF0731_RS10630

3. riboflavin synthase, EC 2.5.1.9
   2 6,7-Dimethyl-8-(1-D-ribityl)lumazine -> 4-(1-D-Ribitylamino)-5-aminouracil + Riboflavin  (cytosol)
   Genes: HMPREF0731_RS10620

4. Riboflavin Kinase, EC 2.7.1.26
   ATP + Riboflavin -> ADP + FMN + H+  (cytosol)
   Genes: HMPREF0731_RS07885 and HMPREF0731_RS07885

5. FMN Adenylyltransferase, EC 2.7.7.2
   ATP + FMN + H+ -> FAD + Diphosphate  (cytosol)
   Genes: HMPREF0731_RS07885 and HMPREF0731_RS07885

6. Ferroxidase, EC 1.16.3.1
   4 Fe2+ + 4 H+ + O2 -> 4 Fe3+ + 2 H2O  (cytosol)
   Genes: HMPREF0731_RS02535

7. GTP cyclohydrolase II, EC 3.5.4.25
   GTP + 3 H2O -> 2,5-Diamino-6-hydroxy-4-(5-phosphoribosylamino)-pyrimidine + Formate + 2 H+ + Diphosphate  (cytosol)
   Genes: HMPREF0731_RS19535 or HMPREF0731_RS10625

8. diaminohydroxyphosphoribosylaminopyrimidine deaminase, EC 3.5.4.26
   2,5-Diamino-6-hydroxy-4-(5-phosphoribosylamino)-pyrimidine + H2O + H+ -> 5-Amino-6-(5-phosphoribosylamino)uracil + Ammonium  (cytosol)
   Genes: (HMPREF0731_RS04555 or HMPREF0731_RS22485 or HMPREF0731_RS10615) and (HMPREF0731_RS04555 or HMPREF0731_RS10615 or HMPREF0731_RS22485)

9. 5-amino-6-(5-phosphoribosylamino)uracil reductase, EC 1.1.1.193
   5-Amino-6-(5-phosphoribosylamino)uracil + H+ + NADPH -> 5-Amino-6-(5-phosphoribitylamino)uracil + NADP+  (cytosol)
   Genes: HMPREF0731_RS22485 or HMPREF0731_RS10615 or HMPREF0731_RS04555

10. pyrimidine phosphatase, EC 3.1.3.-
   5-Amino-6-(5-phosphoribitylamino)uracil + H2O -> 4-(1-D-Ribitylamino)-5-aminouracil + phosphate  (cytosol)

11. GTP diphosphokinase, EC 2.7.6.5
   ATP + GTP -> AMP + Guanosine 3-diphosphate 5-triphosphate + H+  (cytosol)
   Genes: HMPREF0731_RS03310

12. 5-Nucleotidase (dTMP), EC 3.1.3.35, 3.1.3.5, 3.1.3.89
   H2O + NMN -> phosphate + N-Ribosylnicotinamide  (cytosol)
   Genes: HMPREF0731_RS20555

Subsystem: Vitamin B2 metabolism